A KEGG organism pathway
Organism: Sphingosinicella microcystinivorans (Prokaryotes > Bacteria > Alphaproteobacteria > Sphingosinicella)
Derived from the reference map by orthology, which does not show that the pathway is active here.

Reaction sequence 1:
(1) Phosphoenolpyruvate + D-Erythrose 4-phosphate => 2-Dehydro-3-deoxy-D-arabino-heptonate 7-phosphate. Phosphoenolpyruvate + D-Erythrose 4-phosphate + H2O <=> 2-Dehydro-3-deoxy-D-arabino-heptonate 7-phosphate + Orthophosphate (R01826, EC 2.5.1.54). Catalysed by 3-deoxy-7-phosphoheptulonate synthase: SmB9_34440.
(2) 2-Dehydro-3-deoxy-D-arabino-heptonate 7-phosphate => 3-Dehydroquinate. 2-Dehydro-3-deoxy-D-arabino-heptonate 7-phosphate <=> 3-Dehydroquinate + Orthophosphate (R03083, EC 4.2.3.4). Catalysed by 3-dehydroquinate synthase: aroB (SmB9_35940).
(3) 3-Dehydroquinate <=> 3-Dehydroshikimate. 3-Dehydroquinate <=> 3-Dehydroshikimate + H2O (R03084, EC 4.2.1.10). Catalysed by 3-dehydroquinate dehydratase II: aroQ (SmB9_19380).
(4) 3-Dehydroshikimate <=> Shikimate. Shikimate + NADP+ <=> 3-Dehydroshikimate + NADPH + H+ (R02413, EC 1.1.1.25). Catalysed by shikimate dehydrogenase: aroE (SmB9_07840).
(5) Shikimate => Shikimate 3-phosphate. ATP + Shikimate <=> ADP + Shikimate 3-phosphate (R02412, EC 2.7.1.71). Catalysed by shikimate kinase: aroK (SmB9_35950).
(6) Shikimate 3-phosphate <=> 5-O-(1-Carboxyvinyl)-3-phosphoshikimate. Phosphoenolpyruvate + Shikimate 3-phosphate <=> Orthophosphate + 5-O-(1-Carboxyvinyl)-3-phosphoshikimate (R03460, EC 2.5.1.19). Catalysed by 3-phosphoshikimate 1-carboxyvinyltransferase: aroA (SmB9_14630).
(7) 5-O-(1-Carboxyvinyl)-3-phosphoshikimate => Chorismate. 5-O-(1-Carboxyvinyl)-3-phosphoshikimate <=> Chorismate + Orthophosphate (R01714, EC 4.2.3.5). Catalysed by chorismate synthase: aroC (SmB9_22110).

Reaction sequence 2:
(1) Chorismate => Anthranilate. Chorismate + Ammonia <=> Anthranilate + Pyruvate + H2O (R00985, EC 4.1.3.27). Catalysed by anthranilate synthase component I: SmB9_25770; anthranilate synthase component II: trpG (SmB9_25760). Alternatively: Chorismate + L-Glutamine <=> Anthranilate + Pyruvate + L-Glutamate (R00986, EC 4.1.3.27). Catalysed by anthranilate synthase component I: SmB9_25770; anthranilate synthase component II: trpG.
(2) Anthranilate <=> N-(5-Phospho-D-ribosyl)anthranilate. N-(5-Phospho-D-ribosyl)anthranilate + Diphosphate <=> Anthranilate + 5-Phospho-alpha-D-ribose 1-diphosphate (R01073, EC 2.4.2.18). Catalysed by anthranilate phosphoribosyltransferase: trpD (SmB9_25750).
(3) N-(5-Phospho-D-ribosyl)anthranilate <=> 1-(2-Carboxyphenylamino)-1-deoxy-D-ribulose 5-phosphate (R03509, EC 5.3.1.24). Catalysed by phosphoribosylanthranilate isomerase: trpF (SmB9_14720).
(4) 1-(2-Carboxyphenylamino)-1-deoxy-D-ribulose 5-phosphate <=> Indoleglycerol phosphate. 1-(2-Carboxyphenylamino)-1-deoxy-D-ribulose 5-phosphate <=> Indoleglycerol phosphate + CO2 + H2O (R03508, EC 4.1.1.48). Catalysed by indole-3-glycerol phosphate synthase: trpC (SmB9_25740).
(5) Indoleglycerol phosphate <=> L-Tryptophan. L-Serine + Indoleglycerol phosphate <=> L-Tryptophan + D-Glyceraldehyde 3-phosphate + H2O (R02722, EC 4.2.1.20). Catalysed by tryptophan synthase alpha chain: trpA (SmB9_14740); tryptophan synthase beta chain: trpB (SmB9_14730).

Reaction sequence 3:
(1) Chorismate <=> Prephenate (R01715, EC 5.4.99.5). Catalysed by chorismate mutase: SmB9_30170.
(2) Prephenate => Phenylpyruvate. Prephenate <=> Phenylpyruvate + H2O + CO2 (R01373, EC 4.2.1.51). Catalysed by prephenate dehydratase: pheA (SmB9_22240).
(3) Phenylpyruvate <=> L-Phenylalanine. L-Phenylalanine + 2-Oxoglutarate <=> Phenylpyruvate + L-Glutamate (R00694, EC 2.6.1.1, 2.6.1.57, 2.6.1.9). Catalysed by aspartate aminotransferase: aatA (SmB9_28730); histidinol-phosphate aminotransferase: hisC2 (SmB9_09410), hisC (SmB9_36210); aromatic-amino-acid transaminase: SmB9_00720, SmB9_16920.

Reaction sequence 4:
(1) Chorismate <=> Prephenate. Reaction R01715 (SmB9_30170), as in step 1 of reaction sequence 3.
(2) Prephenate => L-Arogenate. Oxaloacetate + L-Arogenate <=> L-Aspartate + Prephenate (R01731, EC 2.6.1.57). Catalysed by aromatic-amino-acid transaminase: SmB9_00720, SmB9_16920.
(3) L-Arogenate => L-Tyrosine. L-Arogenate + NAD+ <=> L-Tyrosine + CO2 + NADH + H+ (R00732, EC 1.3.1.43). Catalysed by cyclohexadieny/prephenate dehydrogenase: SmB9_36220.

Reaction sequence 5:
(1) Chorismate <=> Prephenate. Reaction R01715 (SmB9_30170), as in step 1 of reaction sequence 3.
(2) Prephenate <=> 3-(4-Hydroxyphenyl)pyruvate. Prephenate + NAD+ <=> 3-(4-Hydroxyphenyl)pyruvate + CO2 + NADH + H+ (R01728, EC 1.3.1.12). Catalysed by cyclohexadieny/prephenate dehydrogenase: SmB9_36220.
(3) 3-(4-Hydroxyphenyl)pyruvate <=> L-Tyrosine. L-Tyrosine + 2-Oxoglutarate <=> 3-(4-Hydroxyphenyl)pyruvate + L-Glutamate (R00734, EC 2.6.1.1, 2.6.1.57, 2.6.1.9). Catalysed by aspartate aminotransferase: aatA; histidinol-phosphate aminotransferase: hisC2, hisC; aromatic-amino-acid transaminase: SmB9_00720, SmB9_16920.

Further reactions:
L-Arogenate => L-Phenylalanine. L-Arogenate <=> L-Phenylalanine + H2O + CO2 (R00691, EC 4.2.1.51). Catalysed by prephenate dehydratase: pheA.
Indoleglycerol phosphate <=> Indole. Indoleglycerol phosphate <=> Indole + D-Glyceraldehyde 3-phosphate (R02340, EC 4.2.1.20). Catalysed by tryptophan synthase alpha chain: trpA; tryptophan synthase beta chain: trpB.
Indole => L-Tryptophan. L-Serine + Indole <=> L-Tryptophan + H2O (R00674, EC 4.2.1.20). Catalysed by tryptophan synthase alpha chain: trpA; tryptophan synthase beta chain: trpB.

The pathway described above: Phenylalanine, tyrosine and tryptophan biosynthesis - Sphingosinicella microcystinivorans
KEGG pathway smic00400
Class: Metabolism > Amino acid metabolism

Modules complete in this genome:
Shikimate pathway, phosphoenolpyruvate + erythrose-4P => chorismate (M00022)
Tryptophan biosynthesis, chorismate => tryptophan (M00023)
Phenylalanine biosynthesis, chorismate => phenylpyruvate => phenylalanine (M00024)
Tyrosine biosynthesis, chorismate => arogenate => tyrosine (M00040)
